Nucleotide interconversion in Dermabacter sp HFH0086
Subsystem of AGORA2 Dermabacter sp HFH0086, a genome-scale metabolic model of Dermabacter sp HFH0086, version 2.01. It holds 46 reactions and 27 genes.

1. 2,3-Cyclic UMP 3-nucleotidohydrolase, EC 3.1.4.16
   2,3-cyclic UMP(1-) + H2O => 3-UMP(2-) + H+  (cytosol)
   Genes: HMPREF1484_RS02915

2. 2,3-Cyclic CMP 3-nucleotidohydrolase, EC 3.1.4.16
   2,3-Cyclic CMP + H2O => 3-cmp + H+  (cytosol)
   Genes: HMPREF1484_RS02915

3. 2,3-Cyclic AMP 3-nucleotidohydrolase, EC 3.1.4.16
   2,3-Cyclic AMP + H2O => 3-AMP(2-) + H+  (cytosol)
   Genes: HMPREF1484_RS02915

4. 2,3-Cyclic GMP 3-nucleotidohydrolase, EC 3.1.4.16
   2,3-Cyclic GMP + H2O => 3-GMP + H+  (cytosol)
   Genes: HMPREF1484_RS02915

5. Adenylate Kinase, EC 2.7.4.3
   AMP + ATP <=> 2 ADP  (cytosol)
   Genes: HMPREF1484_RS05565

6. Adenylate Cyclase, EC 4.6.1.1
   ATP => 3,5-cyclic AMP(1-) + Diphosphate  (cytosol)
   Genes: (HMPREF1484_RS01955 or HMPREF1484_RS10495) or (HMPREF1484_RS10495 or HMPREF1484_RS01955)

7. ADPribose Diphosphatase, EC 3.6.1.13
   ADPribose + H2O => AMP + 2 H+ + alpha-D-Ribose 5-phosphate  (cytosol)
   Genes: HMPREF1484_RS07280 or HMPREF1484_RS10055

8. Adenylosuccinate Synthase, EC 6.3.4.4
   L-aspartate + GTP + IMP => N6-(1,2-Dicarboxyethyl)-AMP + GDP + 2 H+ + phosphate  (cytosol)
   Genes: HMPREF1484_RS04935

9. 3, 5-Bisphosphate Nucleotidase, EC 3.1.3.7, 3.1.3.97
   H2O + adenosine 3,5-bismonophosphate(4-) => AMP + phosphate  (cytosol)

10. Cytidylate Kinase (CMP), EC 2.7.4.14, 2.7.4.25
   ATP + CMP <=> ADP + CDP  (cytosol)

11. Nucleoside-Diphosphate Kinase (ATP:CDP), EC 2.7.4.6
   ATP + CDP <=> ADP + CTP  (cytosol)
   Genes: HMPREF1484_RS00615

12. dCTP deaminase, EC 3.5.4.13
   CTP + H2O + H+ => Ammonium + UTP  (cytosol)
   Genes: HMPREF1484_RS01400

13. Nucleoside-Diphosphate Kinase (ATP:UDP), EC 2.7.4.6
   ATP + UDP <=> ADP + UTP  (cytosol)
   Genes: HMPREF1484_RS00615

14. ribonucleoside-triphosphate reductase (UTP), EC 1.17.4.2
   Reduced thioredoxin + UTP => dUTP + H2O + Oxidized thioredoxin  (cytosol)
   Genes: HMPREF1484_RS04890

15. Nucleoside-Diphosphate Kinase (ATP:dUDP), EC 2.7.4.6
   ATP + dUDP <=> ADP + dUTP  (cytosol)
   Genes: HMPREF1484_RS00615

16. ribonucleoside-triphosphate reductase (CTP), EC 1.17.4.2
   CTP + Reduced thioredoxin => dCTP + H2O + Oxidized thioredoxin  (cytosol)
   Genes: HMPREF1484_RS04890

17. dCTP deaminase, EC 3.5.4.13
   dCTP + H2O + H+ => dUTP + Ammonium  (cytosol)
   Genes: HMPREF1484_RS01400

18. Nucleoside-Diphosphate Kinase (ATP:dCDP), EC 2.7.4.6
   ATP + dCDP <=> ADP + dCTP  (cytosol)
   Genes: HMPREF1484_RS00615

19. Ribonucleoside-Diphosphate Reductase (CDP), EC 1.17.4.1
   CDP + Reduced thioredoxin => dCDP + H2O + Oxidized thioredoxin  (cytosol)
   Genes: (HMPREF1484_RS00960 or HMPREF1484_RS05865) and (HMPREF1484_RS05870 or HMPREF1484_RS00955) and (HMPREF1484_RS05875 or HMPREF1484_RS00930)

20. Deoxyadenosine Deaminase, EC 3.5.4.4
   2-deoxyadenosine + H2O + H+ => Deoxyinosine + Ammonium  (cytosol)
   Genes: HMPREF1484_RS02385 or HMPREF1484_RS05305

21. Deoxyguanylate Kinase (dGMP:ATP), EC 2.7.4.12, 2.7.4.13, 2.7.4.8
   ATP + dGMP <=> ADP + dGDP  (cytosol)
   Genes: HMPREF1484_RS08530

22. Nucleoside-Diphosphate Kinase (ATP:dGDP), EC 2.7.4.6
   ATP + dGDP <=> ADP + dGTP  (cytosol)
   Genes: HMPREF1484_RS00615

23. Nucleoside triphosphate tripolyhydrolase, EC 3.1.5.1
   dGTP + H2O => Deoxyguanosine + triphosphate(5-)  (cytosol)
   Genes: HMPREF1484_RS07710

24. adenylate kinase (Inorganic triphosphate), EC 2.7.4.3
   AMP + triphosphate(5-) <=> ADP + Diphosphate  (cytosol)
   Genes: HMPREF1484_RS05565

25. Deoxyuridine Kinase (ATP:Deoxyuridine), EC 2.7.1.145, 2.7.1.21
   ATP + Deoxyuridine => ADP + dUMP + H+  (cytosol)
   Genes: HMPREF1484_RS07510

26. Thymidylate Synthase, EC 2.1.1.45
   dUMP + 5,10-Methylenetetrahydrofolate => 7,8-Dihydrofolate + dTMP  (cytosol)

27. DTMP Kinase, EC 2.7.4.12, 2.7.4.13, 2.7.4.9
   ATP + dTMP => ADP + dTDP  (cytosol)
   Genes: HMPREF1484_RS01715

28. Nucleoside-Diphosphate Kinase (ATP:dTDP), EC 2.7.4.6
   ATP + dTDP <=> ADP + dTTP  (cytosol)
   Genes: HMPREF1484_RS00615

29. Deoxyuridine Phosphorylase, EC 2.4.2.1, 2.4.2.2, 2.4.2.3, 2.4.2.4
   Deoxyuridine + phosphate <=> 2-Deoxy-D-ribose 1-phosphate + uracil  (cytosol)
   Genes: HMPREF1484_RS10525 or HMPREF1484_RS06815

30. IMP Dehydrogenase, EC 1.1.1.205
   H2O + IMP + NAD+ => H+ + NADH + Xanthosine 5-phosphate  (cytosol)
   Genes: HMPREF1484_RS04810

31. GMP Synthase, EC 6.3.5.2
   ATP + L-glutamine + H2O + Xanthosine 5-phosphate => AMP + L-glutamate + GMP + 2 H+ + Diphosphate  (cytosol)
   Genes: HMPREF1484_RS04620 or HMPREF1484_RS04850

32. Guanylate Kinase (GMP:ATP), EC 2.7.4.8
   ATP + GMP <=> ADP + GDP  (cytosol)
   Genes: HMPREF1484_RS08530

33. guanylate kinase (GMPdATP), EC 2.7.4.8
   dATP + GMP <=> dADP + GDP  (cytosol)
   Genes: HMPREF1484_RS08530

34. Nucleoside-Diphosphate Kinase (ATP:dADP), EC 2.7.4.6
   ATP + dADP <=> ADP + dATP  (cytosol)
   Genes: HMPREF1484_RS00615

35. ATP:AMP Phosphotransferase Ec:2.7.4.11
   ATP + dAMP(2-) <=> ADP + dADP  (cytosol)
   Genes: HMPREF1484_RS05565

36. Nucleoside-Diphosphate Kinase (ATP:GDP), EC 2.7.4.6
   ATP + GDP <=> ADP + GTP  (cytosol)
   Genes: HMPREF1484_RS00615

37. Nucleoside-Diphosphate Kinase (ATP:IDP), EC 2.7.4.6
   ATP + IDP(3-) <=> ADP + ITP(3-)  (cytosol)
   Genes: HMPREF1484_RS00615

38. Purine-Nucleoside Phosphorylase (Adenosine), EC 2.4.2.1
   Adenosine + phosphate <=> Adenine + alpha-D-Ribose 1-phosphate  (cytosol)
   Genes: HMPREF1484_RS10525 or HMPREF1484_RS06815

39. Purine-Nucleoside Phosphorylase (Xanthosine), EC 2.4.2.-, 2.4.2.1
   phosphate + xanthosine <=> alpha-D-Ribose 1-phosphate + Xanthine  (cytosol)
   Genes: HMPREF1484_RS10525 or HMPREF1484_RS06815

40. Ribonucleoside-Diphosphate Reductase (ADP), EC 1.17.4.1
   ADP + Reduced thioredoxin => dADP + H2O + Oxidized thioredoxin  (cytosol)
   Genes: (HMPREF1484_RS05875 or HMPREF1484_RS00930) and (HMPREF1484_RS00955 or HMPREF1484_RS05870) and (HMPREF1484_RS00960 or HMPREF1484_RS05865)

41. Ribonucleoside-Diphosphate Reductase (GDP), EC 1.17.4.1
   GDP + Reduced thioredoxin => dGDP + H2O + Oxidized thioredoxin  (cytosol)
   Genes: (HMPREF1484_RS05875 or HMPREF1484_RS00930) and (HMPREF1484_RS05865 or HMPREF1484_RS00960) and (HMPREF1484_RS05870 or HMPREF1484_RS00955)

42. Ribonucleoside-Diphosphate Reductase (UDP), EC 1.17.4.1
   Reduced thioredoxin + UDP => dUDP + H2O + Oxidized thioredoxin  (cytosol)
   Genes: (HMPREF1484_RS05875 or HMPREF1484_RS00930) and (HMPREF1484_RS05870 or HMPREF1484_RS00955) and (HMPREF1484_RS05865 or HMPREF1484_RS00960)

43. ribonucleoside-triphosphate reductase (ATP), EC 1.17.4.2
   ATP + Reduced thioredoxin => dATP + H2O + Oxidized thioredoxin  (cytosol)
   Genes: HMPREF1484_RS04890

44. ribonucleoside-triphosphate reductase (GTP), EC 1.17.4.2
   GTP + Reduced thioredoxin => dGTP + H2O + Oxidized thioredoxin  (cytosol)
   Genes: HMPREF1484_RS04890

45. Thymidine Kinase (ATP:Thymidine), EC 2.7.1.145, 2.7.1.21
   ATP + Thymidine => ADP + dTMP + H+  (cytosol)
   Genes: HMPREF1484_RS07510

46. UMP Kinase, EC 2.7.4.14, 2.7.4.22, 2.7.4.4
   ATP + UMP <=> ADP + UDP  (cytosol)